Cofactor and Prosthetic Group Biosynthesis in Altererythrobacter troitsensis JCM 17037
Subsystem of EMBL GEMs Altererythrobacter troitsensis JCM 17037, a genome-scale metabolic model of Altererythrobacter troitsensis JCM 17037. It holds 111 reactions and 89 genes.
The model file names no subsystems; reactions are grouped by the subsystem or pathway that their identifiers have in BiGG, VMH, KEGG or MetaCyc, so a group may be only a fragment of its pathway.

1. 4-amino-4-deoxychorismate synthase (ADCS), EC 2.6.1.85
   Chorismate + L-Glutamine → 4-amino-4-deoxychorismate + L-Glutamate  (cytosol)
   Genes: WP_057882028.1

2. 4-aminobenzoate synthase (ADCL), EC 4.1.3.38
   4-amino-4-deoxychorismate → 4-Aminobenzoate + H+ + Pyruvate  (cytosol)
   Genes: WP_057882028.1 or WP_057883645.1

3. Dihydropteroate synthase (DHPS2), EC 2.5.1.15
   4-Aminobenzoate + 6-hydroxymethyl-dihydropterin pyrophosphate → Dihydropteroate + Diphosphate  (cytosol)
   Genes: WP_057884098.1

4. Dihydrofolate synthase (DHFS), EC 6.3.2.17
   ATP + Dihydropteroate + L-Glutamate → ADP + 7,8-Dihydrofolate + H+ + Phosphate  (cytosol)
   Genes: WP_057883980.1

5. Dihydrofolate reductase (DHFR), EC 1.5.1.3
   7,8-Dihydrofolate + H+ + NADPH ⇌ NADP+ + 5,6,7,8-Tetrahydrofolate  (cytosol)
   Genes: WP_057882321.1

6. 1-deoxy-D-xylulose 5-phosphate synthase (DXPS), EC 2.2.1.7
   Glyceraldehyde 3-phosphate + H+ + Pyruvate → CO2 + 1-deoxy-D-xylulose 5-phosphate  (cytosol)

7. 1-deoxy-D-xylulose reductoisomerase (DXPRIi), EC 1.1.1.267
   1-deoxy-D-xylulose 5-phosphate + H+ + NADPH → 2-C-methyl-D-erythritol 4-phosphate + NADP+  (cytosol)
   Genes: WP_057883620.1

8. 2-C-methyl-D-erythritol 4-phosphate cytidylyltransferase (MEPCT), EC 2.7.7.60
   2-C-methyl-D-erythritol 4-phosphate + CTP + H+ → 4-(cytidine 5'-diphospho)-2-C-methyl-D-erythritol + Diphosphate  (cytosol)
   Genes: WP_057882737.1

9. 4-(cytidine 5'-diphospho)-2-C-methyl-D-erythritol kinase (CDPMEK), EC 2.7.1.148
   4-(cytidine 5'-diphospho)-2-C-methyl-D-erythritol + ATP → 2-phospho-4-(cytidine 5'-diphospho)-2-C-methyl-D-erythritol + ADP + H+  (cytosol)
   Genes: WP_057882636.1

10. 2-C-methyl-D-erythritol 2,4-cyclodiphosphate synthase (MECDPS), EC 4.6.1.12
   2-phospho-4-(cytidine 5'-diphospho)-2-C-methyl-D-erythritol → 2-C-methyl-D-erythritol 2,4-cyclodiphosphate + CMP  (cytosol)
   Genes: WP_057882737.1

11. 2C-methyl-D-erythritol 2,4 cyclodiphosphate dehydratase (MECDPDH2)
   2-C-methyl-D-erythritol 2,4-cyclodiphosphate + NADH → 1-hydroxy-2-methyl-2-(E)-butenyl 4-diphosphate + H2O + NAD+  (cytosol)
   Genes: WP_057883401.1

12. 1-hydroxy-2-methyl-2-(E)-butenyl 4-diphosphate reductase (dmpp) (DMPPS), EC 1.17.1.2
   H+ + 1-hydroxy-2-methyl-2-(E)-butenyl 4-diphosphate + NADH → Dimethylallyl diphosphate + H2O + NAD+  (cytosol)
   Genes: WP_057883516.1 or WP_057884394.1

13. Dimethylallyltranstransferase (DMATT), EC 2.5.1.1
   Dimethylallyl diphosphate + Isopentenyl diphosphate → Geranyl diphosphate + Diphosphate  (cytosol)
   Genes: WP_057882786.1

14. Geranyltranstransferase (GRTT), EC 2.5.1.10
   Geranyl diphosphate + Isopentenyl diphosphate → Farnesyl diphosphate + Diphosphate  (cytosol)
   Genes: WP_057882786.1 or WP_057883541.1

15. Heme O synthase (HEMEOS), EC 2.5.1.-
   Farnesyl diphosphate + H2O + Protoheme → Heme O + Diphosphate  (cytosol)
   Genes: WP_057883147.1

16. Octaprenyl pyrophosphate synthase (OCTDPS), EC 2.5.1.90
   Farnesyl diphosphate + 5 Isopentenyl diphosphate → All-trans-Octaprenyl diphosphate + 5 Diphosphate  (cytosol)
   Genes: WP_057883601.1

17. 1,4-dihydroxy-2-naphthoate octaprenyltransferase (DHNAOT4), EC 2.5.1.74
   1,4-Dihydroxy-2-naphthoate + H+ + All-trans-Octaprenyl diphosphate → 2-Demethylmenaquinol 8 + CO2 + Diphosphate  (cytosol)

18. S-adenosylmethione:2-demthylmenaquinole methyltransferase (menaquinone 8) (AMMQLT8), EC 2.1.1.163
   2-Demethylmenaquinol 8 + S-Adenosyl-L-methionine → S-Adenosyl-L-homocysteine + H+ + Menaquinol 8  (cytosol)
   Genes: WP_057883155.1 or WP_057884293.1

19. Undecaprenyl diphosphate synthase (UDCPDPS), EC 2.5.1, 2.5.1.31, 2.5.1.
   Farnesyl diphosphate + 8 Isopentenyl diphosphate → 8 Diphosphate + Undecaprenyl diphosphate  (cytosol)
   Genes: WP_057883762.1

20. 1-hydroxy-2-methyl-2-(E)-butenyl 4-diphosphate reductase (ipdp) (IPDPS), EC 1.17.1.2
   H+ + 1-hydroxy-2-methyl-2-(E)-butenyl 4-diphosphate + NADH → H2O + Isopentenyl diphosphate + NAD+  (cytosol)
   Genes: WP_057883516.1 or WP_057884394.1

21. Pyridoxine 5'-phosphate synthase (PDX5PS)
   1-deoxy-D-xylulose 5-phosphate + NAD+ + O-Phospho-4-hydroxy-L-threonine → CO2 + H+ + 2 H2O + NADH + Pyridoxine 5'-phosphate + Phosphate  (cytosol)

22. Pyridoxine 5'-phosphate oxidase (PDX5POi), EC 1.4.3.5
   O2 + Pyridoxine 5'-phosphate → Hydrogen peroxide + Pyridoxal 5'-phosphate  (cytosol)
   Genes: WP_057882108.1

23. D-alanine transaminase (ALATA_D2)
   D-Alanine + Pyridoxal 5'-phosphate → Pyridoxamine 5'-phosphate + Pyruvate  (cytosol)
   Genes: WP_057882771.1

24. Pyridoxamine 5'-phosphate oxidase (PYAM5PO), EC 1.4.3.5
   H2O + O2 + Pyridoxamine 5'-phosphate → Hydrogen peroxide + Ammonium + Pyridoxal 5'-phosphate  (cytosol)
   Genes: WP_057882108.1

25. Alanine transaminase (ALATA_L2)
   L-Alanine + Pyridoxal 5'-phosphate → Pyridoxamine 5'-phosphate + Pyruvate  (cytosol)
   Genes: WP_057882771.1

26. Thiazole phosphate synthesis (THZPSN3)
   ATP + Dehydroglycine + 1-deoxy-D-xylulose 5-phosphate + H+ + IscS with bound sulfur + NADPH → 4-Methyl-5-(2-phosphoethyl)-thiazole + AMP + CO2 + 2 H2O + IscS sulfur acceptor protein + NADP+ + Diphosphate  (cytosol)

27. Thiamine-phosphate diphosphorylase (TMPPP), EC 2.5.1.3
   2-Methyl-4-amino-5-hydroxymethylpyrimidine diphosphate + 4-Methyl-5-(2-phosphoethyl)-thiazole + H+ → Diphosphate + Thiamin monophosphate  (cytosol)
   Genes: WP_057883410.1

28. Thiamine-phosphate kinase (TMPK), EC 2.7.4.16
   ATP + Thiamin monophosphate → ADP + Thiamine diphosphate  (cytosol)
   Genes: WP_083495384.1

29. ISC Cysteine desulfuration (ICYSDS)
   L-Cysteine + IscS sulfur acceptor protein → L-Alanine + IscS with bound sulfur  (cytosol)
   Genes: WP_057883818.1 or WP_057884099.1

30. Gamma-glutamylcysteine synthetase (GLUCYS), EC 6.3.2.2
   ATP + L-Cysteine + L-Glutamate → ADP + Gamma-L-Glutamyl-L-cysteine + H+ + Phosphate  (cytosol)

31. Glutathione synthetase (GTHS), EC 6.3.2.3
   ATP + Gamma-L-Glutamyl-L-cysteine + Glycine → ADP + Reduced glutathione + H+ + Phosphate  (cytosol)
   Genes: WP_057882875.1

32. Formaldehyde glutathione ligase (spontaneous) (FALGTHLs), EC 4.4.1.22
   Formaldehyde + Reduced glutathione ⇌ Hydroxymethylglutathione  (cytosol)
   Genes: none (spontaneous)

33. Formaldehyde dehydrogenase (FALDH2), EC 1.1.1, 1.1.1.284
   Hydroxymethylglutathione + NAD+ ⇌ S-Formylglutathione + H+ + NADH  (cytosol)
   Genes: WP_057881951.1

34. S-Formylglutathione hydralase (SFGTHi), EC 3.1.2.12
   S-Formylglutathione + H2O → Formate + Reduced glutathione + H+  (cytosol)
   Genes: WP_057881953.1

35. Glutathione oxidoreductase (GTHOr), EC 1.8.1.7
   Oxidized glutathione + H+ + NADPH ⇌ 2 Reduced glutathione + NADP+  (cytosol)
   Genes: WP_057882959.1 or WP_057883272.1

36. Glutamyl-tRNA synthetase (GLUTRS), EC 6.1.1.24
   ATP + L-Glutamate + TRNA (Glu) → AMP + L-Glutamyl-tRNA(Glu) + Diphosphate  (cytosol)
   Genes: WP_057881996.1 or WP_057882437.1 or WP_057882705.1

37. Glutamyl-tRNA reductase (GLUTRR), EC 1.2.1.70
   L-Glutamyl-tRNA(Glu) + H+ + NADPH → L-Glutamate 1-semialdehyde + NADP+ + TRNA (Glu)  (cytosol)

38. Glutamate-1-semialdehyde aminotransferase (G1SAT), EC 5.4.3.8
   L-Glutamate 1-semialdehyde ⇌ 5-Amino-4-oxopentanoate  (cytosol)

39. Porphobilinogen synthase (PPBNGS), EC 4.2.1.24
   2 5-Amino-4-oxopentanoate → H+ + 2 H2O + Porphobilinogen  (cytosol)
   Genes: WP_057882169.1

40. Hydroxymethylbilane synthase (HMBS), EC 4.3.1.8
   H2O + 4 Porphobilinogen → Hydroxymethylbilane + 4 Ammonium  (cytosol)
   Genes: WP_057883777.1

41. Uroporphyrinogen-III synthase (UPP3S), EC 4.2.1.75
   Hydroxymethylbilane → H2O + Uroporphyrinogen III  (cytosol)
   Genes: WP_057883861.1

42. Uroporphyrinogen methyltransferase (UPP3MT), EC 2.1.1.107
   2 S-Adenosyl-L-methionine + Uroporphyrinogen III → 2 S-Adenosyl-L-homocysteine + Dihydrosirohydrochlorin + H+  (cytosol)
   Genes: WP_057883861.1

43. Sirohydrochlorin dehydrogenase (NAD) (SHCHD2), EC 1.3.1.76
   Dihydrosirohydrochlorin + NAD+ → H+ + NADH + Sirohydrochlorin  (cytosol)
   Genes: WP_057883861.1

44. Sirohydrochlorin ferrochelatase (SHCHF), EC 4.99.1.4
   Fe2+ + Sirohydrochlorin → 3 H+ + Siroheme  (cytosol)
   Genes: WP_057883861.1

45. Uroporphyrinogen decarboxylase (uroporphyrinogen III) (UPPDC1), EC 4.1.1.37
   4 H+ + Uroporphyrinogen III → 4 CO2 + Coproporphyrinogen III  (cytosol)
   Genes: WP_057882197.1

46. Coproporphyrinogen oxidase (O2 required) (CPPPGO), EC 1.3.3.3
   Coproporphyrinogen III + 2 H+ + O2 → 2 CO2 + 2 H2O + Protoporphyrinogen IX  (cytosol)
   Genes: WP_057883096.1

47. Protoporphyrinogen oxidase (aerobic) (PPPGO), EC 1.3.3.4
   1.5 O2 + Protoporphyrinogen IX → 3 H2O + Protoporphyrin  (cytosol)
   Genes: WP_057881980.1 or WP_057882196.1

48. Ferrochelatase (FCLT), EC 4.99.1.1
   Fe2+ + Protoporphyrin → 2 H+ + Protoheme  (cytosol)
   Genes: WP_057881939.1

49. Oxygen Independent coproporphyrinogen-III oxidase (CPPPGO2), EC 1.3.99.22
   2 S-Adenosyl-L-methionine + Coproporphyrinogen III → 2 CO2 + 2 5'-Deoxyadenosine + 2 L-Methionine + Protoporphyrinogen IX  (cytosol)
   Genes: WP_057882475.1 or WP_057884415.1

50. 5'-deoxyadenosine nuclosidase (5DOAN)
   5'-Deoxyadenosine + H2O → 5'-deoxyribose + Adenine  (cytosol)

51. O-Phospho-4-hydroxy-L-threonine:2-oxoglutarate aminotransferase (OHPBAT), EC 2.6.1.52
   L-Glutamate + 2-Oxo-3-hydroxy-4-phosphobutanoate ⇌ 2-Oxoglutarate + O-Phospho-4-hydroxy-L-threonine  (cytosol)

52. 4-Hydroxy-L-threonine synthase (4HTHRS), EC 4.2.3.1
   H2O + O-Phospho-4-hydroxy-L-threonine → 4-Hydroxy-L-threonine + Phosphate  (cytosol)
   Genes: WP_057883145.1

53. 4-Hydroxy-L-threonine kinase (4HTHRK), EC 2.7.1
   4-Hydroxy-L-threonine + ATP → ADP + H+ + O-Phospho-4-hydroxy-L-threonine  (cytosol)

54. 4-amino-2-methyl-5-phosphomethylpyrimidine synthetase (AMPMS)
   5-amino-1-(5-phospho-D-ribosyl)imidazole + H2O → 4-Amino-2-methyl-5-phosphomethylpyrimidine + 2 Formate + 4 H+  (cytosol)
   Genes: WP_057883545.1

55. Phosphomethylpyrimidine kinase (PMPK), EC 2.7.4.7
   4-Amino-2-methyl-5-phosphomethylpyrimidine + ATP → 2-Methyl-4-amino-5-hydroxymethylpyrimidine diphosphate + ADP  (cytosol)
   Genes: WP_057883410.1

56. 4-amino-2-methyl-5-phosphomethylpyrimidine synthetase (AMPMS2)
   5-amino-1-(5-phospho-D-ribosyl)imidazole + H2O + NAD+ → 4-Amino-2-methyl-5-phosphomethylpyrimidine + 2 Formate + 3 H+ + NADH  (cytosol)
   Genes: WP_057883545.1

57. L-aspartate oxidase (ASPO3)
   L-Aspartate + Ubiquinone-8 → H+ + Iminoaspartate + Ubiquinol-8  (cytosol)
   Genes: WP_057882387.1

58. Quinolinate synthase (QULNS), EC 2.5.1.72
   Dihydroxyacetone phosphate + Iminoaspartate → 2 H2O + Phosphate + Quinolinate  (cytosol)
   Genes: WP_057884505.1

59. Nicotinate-nucleotide diphosphorylase (carboxylating) (NNDPR), EC 2.4.2.19
   2 H+ + 5-Phospho-alpha-D-ribose 1-diphosphate + Quinolinate → CO2 + Nicotinate D-ribonucleotide + Diphosphate  (cytosol)
   Genes: WP_057882258.1

60. L-aspartate oxidase (ASPO4)
   L-Aspartate + Menaquinone 8 → H+ + Iminoaspartate + Menaquinol 8  (cytosol)
   Genes: WP_057882387.1

61. L-aspartate oxidase (ASPO5), EC 1.5.99
   L-Aspartate + Fumarate → H+ + Iminoaspartate + Succinate  (cytosol)
   Genes: WP_057882387.1

62. L-aspartate oxidase (ASPO6), EC 1.4.3.16
   L-Aspartate + O2 → H+ + Hydrogen peroxide + Iminoaspartate  (cytosol)
   Genes: WP_057882387.1

63. Biotin synthase (ala-L producing) (BTS2)
   L-Cysteine + Dethiobiotin → L-Alanine + Biotin + 2 H+  (cytosol)
   Genes: WP_083495272.1

64. Biotin synthase (BTS3r), EC 2.8.1.6
   Dethiobiotin + 2 Sulfur ⇌ Biotin + Hydrogen sulfide  (cytosol)

65. Biotin synthase (BTS4), EC 2.8.1.6
   S-Adenosyl-L-methionine + Dethiobiotin + Sulfur → Biotin + 5'-Deoxyadenosine + H+ + L-Methionine  (cytosol)
   Genes: WP_083495272.1

66. 3,4-Dihydroxy-2-butanone-4-phosphate synthase (DB4PS), EC 4.1.99.12
   D-Ribulose 5-phosphate → 3,4-dihydroxy-2-butanone 4-phosphate + Formate + H+  (cytosol)
   Genes: WP_057883789.1 or WP_057884643.1 or WP_083495218.1

67. Riboflavin synthase (RBFSa), EC 2.5.1.78
   4-(1-D-Ribitylamino)-5-aminouracil + 3,4-dihydroxy-2-butanone 4-phosphate → 6,7-Dimethyl-8-(1-D-ribityl)lumazine + 2 H2O + Phosphate  (cytosol)
   Genes: WP_057882753.1

68. Riboflavin synthase (RBFSb), EC 2.5.1.9
   2 6,7-Dimethyl-8-(1-D-ribityl)lumazine → 4-(1-D-Ribitylamino)-5-aminouracil + Riboflavin  (cytosol)
   Genes: WP_057882753.1 or WP_057884288.1

69. Riboflavin kinase (RBFK), EC 2.7.1.26
   ATP + Riboflavin → ADP + FMN + H+  (cytosol)
   Genes: WP_057882322.1

70. FMN adenylyltransferase (FMNAT), EC 2.7.7.2
   ATP + FMN + H+ → FAD + Diphosphate  (cytosol)
   Genes: WP_057882322.1

71. FMN reductase (FMNRx), EC 1.5.1.42
   FMN + H+ + NADH → Reduced FMN + NAD+  (cytosol)
   Genes: WP_057884507.1 or WP_057884644.1

72. FMN reductase (FMNRx2), EC 1.5.1.39
   FMN + H+ + NADPH → Reduced FMN + NADP+  (cytosol)
   Genes: WP_057884644.1

73. Erythrose 4-phosphate dehydrogenase (E4PD), EC 1.2.1.72
   D-Erythrose 4-phosphate + H2O + NAD+ ⇌ 4-Phospho-D-erythronate + 2 H+ + NADH  (cytosol)
   Genes: WP_057882845.1

74. Erythronate 4-phosphate (4per) dehydrogenase (PERD), EC 1.1.1.290
   4-Phospho-D-erythronate + NAD+ ⇌ H+ + NADH + 2-Oxo-3-hydroxy-4-phosphobutanoate  (cytosol)

75. GDP diphosphokinase (GDPDPK), EC 2.7.6.5
   ATP + GDP → AMP + H+ + Guanosine 3',5'-bis(diphosphate)  (cytosol)
   Genes: WP_057883211.1

76. Guanosine-3',5'-bis(diphosphate) 3'-diphosphatase (PPGPPDP), EC 3.1.7.2
   H2O + Guanosine 3',5'-bis(diphosphate) → GDP + Diphosphate  (cytosol)

77. GTP cyclohydrolase I (GTPCI), EC 3.5.4.16
   GTP + H2O → 2-Amino-4-hydroxy-6-(erythro-1,2,3-trihydroxypropyl)dihydropteridine triphosphate + Formate + H+  (cytosol)
   Genes: WP_057883190.1 or WP_057884106.1

78. Dihydroneopterin triphosphate pyrophosphatase (DNTPPA), EC 3.6.1.67
   2-Amino-4-hydroxy-6-(erythro-1,2,3-trihydroxypropyl)dihydropteridine triphosphate + H2O → Dihydroneopterin monophosphate + H+ + Diphosphate  (cytosol)
   Genes: WP_057882044.1 or WP_057882477.1 or WP_057883065.1 or WP_057883319.1 or WP_057883648.1 or WP_083495269.1

79. Dihydroneopterin monophosphate dephosphorylase (DNMPPA), EC 3.6.1.-
   Dihydroneopterin monophosphate + H2O → Dihydroneopterin + Phosphate  (cytosol)
   Genes: WP_057882044.1 or WP_057882477.1 or WP_057883319.1 or WP_083495269.1

80. Dihydroneopterin aldolase reversible (DHNPA2r), EC 4.1.2.25
   Dihydroneopterin ⇌ 6-hydroxymethyl dihydropterin + Glycolaldehyde  (cytosol)
   Genes: WP_057883026.1

81. 6-hydroxymethyl-dihydropterin pyrophosphokinase (HPPK2), EC 2.7.6.3
   6-hydroxymethyl dihydropterin + ATP → 6-hydroxymethyl-dihydropterin pyrophosphate + AMP + H+  (cytosol)
   Genes: WP_083495215.1

82. GTP cyclohydrolase II (25drapp) (GTPCII2), EC 3.5.4.25
   GTP + 3 H2O → 2,5-Diamino-6-(ribosylamino)-4-(3H)-pyrimidinone 5'-phosphate + Formate + 2 H+ + Diphosphate  (cytosol)
   Genes: WP_057883789.1 or WP_083495218.1

83. Diaminohydroxyphosphoribosylaminopryrimidine deaminase (25drapp) (DHPPDA2), EC 3.5.4.26
   2,5-Diamino-6-(ribosylamino)-4-(3H)-pyrimidinone 5'-phosphate + H+ + H2O → 5-Amino-6-(5'-phosphoribosylamino)uracil + Ammonium  (cytosol)
   Genes: WP_083495416.1

84. 5-amino-6-(5-phosphoribosylamino)uracil reductase (APRAUR), EC 1.1.1.193
   5-Amino-6-(5'-phosphoribosylamino)uracil + H+ + NADPH → 5-Amino-6-(5'-phosphoribitylamino)uracil + NADP+  (cytosol)
   Genes: WP_083495416.1

85. Pyrimidine phosphatase (PMDPHT), EC 3.1.3.-
   5-Amino-6-(5'-phosphoribitylamino)uracil + H2O → 4-(1-D-Ribitylamino)-5-aminouracil + Phosphate  (cytosol)

86. GTP diphosphokinase (GTPDPK), EC 2.7.6.5
   ATP + GTP → AMP + Guanosine 3'-diphosphate 5'-triphosphate + H+  (cytosol)
   Genes: WP_057883211.1 or WP_057884213.1

87. Guanosine 3'-diphosphate 5'-triphosphate 3'-diphosphatase (GDPTPDP), EC 3.1.7.2
   Guanosine 3'-diphosphate 5'-triphosphate + H2O → GTP + Diphosphate  (cytosol)

88. Hydroxymethylpyrimidine kinase (ATP) (HMPK1), EC 2.7.1.49
   4-Amino-5-hydroxymethyl-2-methylpyrimidine + ATP → 4-Amino-2-methyl-5-phosphomethylpyrimidine + ADP + H+  (cytosol)
   Genes: WP_057883410.1

89. Lipoyl(octanoyl) transferase (LIPOCT)
   H+ + Octanoyl-ACP (n-C8:0ACP) → Acyl carrier protein + Octanoate (protein bound)  (cytosol)
   Genes: WP_057884611.1

90. Lipoate synthase (LIPOS)
   [4Fe-4S] iron-sulfur cluster + 2 S-Adenosyl-L-methionine + H+ + NAD+ + Octanoate (protein bound) → [2Fe-2S] iron-sulfur cluster + 2 5'-Deoxyadenosine + 2 Fe2+ + Lipoate (protein bound) + 2 L-Methionine + NADH  (cytosol)
   Genes: WP_057882733.1

91. Biotin synthase (BTS5)
   [2Fe-2S] iron-sulfur cluster + S-Adenosyl-L-methionine + Dethiobiotin → [2Fe-1S] desulfurated iron-sulfur cluster + Biotin + 5'-Deoxyadenosine + H+ + L-Methionine  (cytosol)
   Genes: WP_083495272.1

92. SUF [2Fe-2S] regeneration (S2FE2SR)
   [2Fe-1S] desulfurated iron-sulfur cluster + ATP + H2O + SufBCD scaffold complex + SufSE with bound sulfur → ADP + 5 H+ + Phosphate + SufBCD with bound [2Fe-2S] cluster + SufSE sulfur acceptor complex  (cytosol)
   Genes: WP_057882234.1 and WP_057882237.1 and WP_057882239.1 and WP_057883242.1 and WP_083495229.1

93. SUF [2Fe-2S] Synthesis II (S2FE2SS2)
   ATP + FADH2 + 2 Fe2+ + H2O + SufBCD with bound [2Fe-2S] cluster + 2 SufSE with bound sulfur → ADP + FAD + 7 H+ + Phosphate + SufBCD with two bound [2Fe-2S] clusters + 2 SufSE sulfur acceptor complex  (cytosol)

94. SUF [4Fe-4S] Reduction (S4FE4SR)
   FADH2 + 2 H+ + SufBCD with two bound [2Fe-2S] clusters → FAD + SufBCD with bound [4Fe-4S] cluster  (cytosol)
   Genes: WP_057882234.1 and WP_057882237.1 and WP_057882239.1

95. SUF [4Fe-4S] Transfer (S4FE4ST)
   4 H+ + SufBCD with bound [4Fe-4S] cluster → [4Fe-4S] iron-sulfur cluster + SufBCD scaffold complex  (cytosol)
   Genes: WP_057882234.1 and WP_057882237.1 and WP_057882239.1 and WP_057882242.1

96. SUF Cysteine desulfuration (SCYSDS)
   L-Cysteine + SufSE sulfur acceptor complex → L-Alanine + SufSE with bound sulfur  (cytosol)
   Genes: WP_057883242.1 and WP_083495229.1

97. SUF [2Fe-2S] Transfer (S2FE2ST)
   4 H+ + SufBCD with bound [2Fe-2S] cluster → [2Fe-2S] iron-sulfur cluster + SufBCD scaffold complex  (cytosol)
   Genes: WP_057882234.1 and WP_057882237.1 and WP_057882239.1 and WP_057882242.1

98. 3-methyl-2-oxobutanoate hydroxymethyltransferase (MOHMT), EC 2.1.2.11
   3-Methyl-2-oxobutanoate + H2O + 5,10-Methylenetetrahydrofolate → 2-Dehydropantoate + 5,6,7,8-Tetrahydrofolate  (cytosol)
   Genes: WP_057882823.1

99. 2-dehydropantoate 2-reductase (DPR), EC 1.1.1.169
   2-Dehydropantoate + H+ + NADPH → NADP+ + (R)-Pantoate  (cytosol)

100. Pantothenate synthase (PANTS), EC 6.3.2.1
   Beta-Alanine + ATP + (R)-Pantoate → AMP + H+ + (R)-Pantothenate + Diphosphate  (cytosol)
   Genes: WP_057882306.1

101. Pantothenate kinase (PNTK), EC 2.7.1.33
   ATP + (R)-Pantothenate → D-4'-Phosphopantothenate + ADP + H+  (cytosol)
   Genes: WP_057883156.1

102. Phosphopantothenate-cysteine ligase (PPNCL2), EC 6.3.2.5
   D-4'-Phosphopantothenate + CTP + L-Cysteine → N-((R)-4-Phosphopantothenoyl)-L-cysteine + CMP + H+ + Diphosphate  (cytosol)
   Genes: WP_083495423.1

103. Phosphopantothenoylcysteine decarboxylase (PPCDC), EC 4.1.1.36
   N-((R)-4-Phosphopantothenoyl)-L-cysteine + H+ → CO2 + Pantetheine 4'-phosphate  (cytosol)
   Genes: WP_083495423.1

104. Pantetheine-phosphate adenylyltransferase (PTPATi), EC 2.7.7.3
   ATP + H+ + Pantetheine 4'-phosphate → Dephospho-CoA + Diphosphate  (cytosol)
   Genes: WP_057882785.1

105. Dephospho-CoA kinase (DPCOAK), EC 2.7.1.24
   ATP + Dephospho-CoA → ADP + CoA + H+  (cytosol)
   Genes: WP_057882201.1

106. NAD diphosphatase (NADDP), EC 3.6.1.9
   H2O + NAD+ → AMP + 2 H+ + NMN  (cytosol)
   Genes: WP_057882924.1 or WP_083495273.1

107. Nicotinamide-nucleotide adenylyltransferase (NMNAT), EC 2.7.7.18
   ATP + H+ + NMN → NAD+ + Diphosphate  (cytosol)

108. NAD kinase (NADK), EC 2.7.1.23
   ATP + NAD+ → ADP + H+ + NADP+  (cytosol)
   Genes: WP_083495253.1

109. Naphthoate synthase (NPHS), EC 4.1.3.36
   O-Succinylbenzoyl-CoA → CoA + 1,4-Dihydroxy-2-naphthoate  (cytosol)

110. Ribosylnicotinamide kinase (RNMK), EC 2.7.1.22
   ATP + N Ribosylnicotinamide C11H15N2O5 → ADP + H+ + NMN  (cytosol)
   Genes: WP_057882264.1

111. Tyrosine lyase (TYRL), EC 4.1.99.19
   S-Adenosyl-L-methionine + NADPH + L-Tyrosine → P-Cresol + 5'-Deoxyadenosine + Dehydroglycine + H+ + L-Methionine + NADP+  (cytosol)
   Genes: WP_083495191.1